Glutathione metabolism in Gelidibacter algens

Class: Sulfur metabolism. Proteins placed by automatic annotation (unreviewed entries).

Member: glutathione gamma-glutamate hydrolase (EC 3.4.19.13); gamma-glutamyltransferase (EC 2.3.2.2). Genes: LX77_02688 (A0A1A7R6Q6)
  an S-substituted glutathione + H2O = an S-substituted L-cysteinylglycine + L-glutamate [RHEA:59468]
  glutathione + H2O = L-cysteinylglycine + L-glutamate [RHEA:28807]
  an N-terminal (5-L-glutamyl)-[peptide] + an alpha-amino acid = 5-L-glutamyl amino acid + an N-terminal L-alpha-aminoacyl-[peptide] [RHEA:23904]
